EMBL GEMs Anaeromyxobacter dehalogenans 2CP 1: Lipopolysaccharide Biosynthesis / Recycling
Organism: Anaeromyxobacter dehalogenans 2CP 1
19 reactions and 12 genes.
The model file names no subsystems; reactions are grouped by the subsystem or pathway that their identifiers have in BiGG, VMH, KEGG or MetaCyc, so a group may be only a fragment of its pathway.

1. 3-deoxy -D-manno-octulosonic -acid 8-phosphate synthase (KDOPS), EC 2.5.1.55
   D-Arabinose 5-phosphate + H2O + Phosphoenolpyruvate => 3-Deoxy-D-manno-octulosonate 8-phosphate + Phosphate  (cytosol)
   Genes: WP_015935340.1

2. 3-deoxy-manno-octulosonate-8-phosphatase (KDOPP), EC 3.1.3.45
   H2O + 3-Deoxy-D-manno-octulosonate 8-phosphate => 3-Deoxy-D-manno-2-octulosonate + Phosphate  (cytosol)
   Genes: WP_012528258.1

3. 3-deoxy-manno-octulosonate cytidylyltransferase (KDOCT2), EC 2.7.7.38
   CTP + 3-Deoxy-D-manno-2-octulosonate => CMP-3-deoxy-D-manno-octulosonate + Diphosphate  (cytosol)
   Genes: WP_015935342.1

4. 3-deoxy-D-manno-octulosonic acid transferase (MOAT), EC 2.4.99.12
   CMP-3-deoxy-D-manno-octulosonate + 2,3,2'3'-Tetrakis(beta-hydroxymyristoyl)-D-glucosaminyl-1,6-beta-D-glucosamine 1,4'-bisphosphate => CMP + H+ + KDO-lipid IV(A)  (cytosol)
   Genes: WP_012633891.1

5. 3-deoxy-D-manno-octulosonic acid transferase (MOAT2), EC 2.4.99.13
   CMP-3-deoxy-D-manno-octulosonate + KDO-lipid IV(A) => CMP + H+ + KDO(2)-lipid IV(A)  (cytosol)
   Genes: WP_012633891.1

6. Endotoxin Synthesis (lauroyl transferase) (EDTXS1), EC 2.3.1.241
   Dodecanoyl-ACP (n-C12:0ACP) + KDO(2)-lipid IV(A) => Acyl carrier protein + KDO(2)-lipid IV(A) with laurate  (cytosol)
   Genes: WP_015935339.1

7. UDP-N-acetylglucosamine acyltransferase (UAGAAT), EC 2.3.1.129
   (R)-3-Hydroxytetradecanoyl-[acyl-carrier protein] + UDP-N-acetyl-D-glucosamine <=> Acyl carrier protein + UDP-3-O-(3-hydroxytetradecanoyl)-N-acetylglucosamine  (cytosol)
   Genes: WP_011420143.1

8. UDP-3-O-acetylglucosamine deacetylase (UHGADA), EC 3.5.1.108
   H2O + UDP-3-O-(3-hydroxytetradecanoyl)-N-acetylglucosamine => Acetate + UDP-3-O-(3-hydroxytetradecanoyl)-D-glucosamine  (cytosol)
   Genes: WP_085939344.1

9. UDP-3-O-(3-hydroxymyristoyl)glucosamine acyltransferase (U23GAAT), EC 2.3.1.191
   (R)-3-Hydroxytetradecanoyl-[acyl-carrier protein] + UDP-3-O-(3-hydroxytetradecanoyl)-D-glucosamine => Acyl carrier protein + H+ + UDP-2,3-bis(3-hydroxytetradecanoyl)glucosamine  (cytosol)
   Genes: WP_012632542.1

10. Lipid A disaccaride synthase (LPADSS), EC 2.4.1.182
   2,3-Bis(3-hydroxytetradecanoyl)-beta-D-glucosaminyl 1-phosphate + UDP-2,3-bis(3-hydroxytetradecanoyl)glucosamine => H+ + Lipid A Disaccharide + UDP  (cytosol)
   Genes: WP_012633900.1

11. Tetraacyldisaccharide 4'kinase (TDSK), EC 2.7.1.130
   ATP + Lipid A Disaccharide => ADP + H+ + 2,3,2'3'-Tetrakis(beta-hydroxymyristoyl)-D-glucosaminyl-1,6-beta-D-glucosamine 1,4'-bisphosphate  (cytosol)
   Genes: WP_012633890.1

12. UDP-sugar hydrolase (USHD), EC 3.6.1.54
   H2O + UDP-2,3-bis(3-hydroxytetradecanoyl)glucosamine => 2 H+ + 2,3-Bis(3-hydroxytetradecanoyl)-beta-D-glucosaminyl 1-phosphate + UMP  (cytosol)

13. Endotoxin Synthesis (myristoyl transferase) (EDTXS2), EC 2.3.1.243
   KDO(2)-lipid IV(A) with laurate + Myristoyl-ACP (n-C14:0ACP) => Acyl carrier protein + KDO(2)-lipid (A)  (cytosol)

14. Lipid A transport via ABC system (periplasm) (LIPAabcpp)
   ATP [cytosol] + H2O [cytosol] + KDO(2)-lipid (A) [cytosol] => ADP [cytosol] + H+ [cytosol] + Phosphate [cytosol] + KDO(2)-lipid (A) [periplasm]
   Genes: WP_012633893.1 or WP_041450452.1

15. Lipid A transport via vector (periplasm to extracellular) (LIPAtex)
   KDO(2)-lipid (A) [periplasm] => KDO(2)-lipid (A) [extracellular space]

16. Galactosyltransferase LPS O antigen biosynthesis (OGLT)
   Undecaprenyl phosphate + UDPgalactose => UMP + Undecaprenyl-diphosphate-galactose  (cytosol)

17. Rhamnosyl transferase LPS O antigen biosynthesis (ORLT)
   DTDP-L-rhamnose + Undecaprenyl-diphosphate-galactose => DTDP + H+ + Undecaprenyl-diphosphate-galactose-rhamnose  (cytosol)

18. Mannosyl transferase LPS O antigen biosynthesis (OMLT)
   GDP-D-mannose + Undecaprenyl-diphosphate-galactose-rhamnose => GDP + H+ + Undecaprenyl-diphosphate-galactose-rhamnose-mannose  (cytosol)

19. Abequosyl transferase LPS O antigen biosynthesis (OALT)
   Undecaprenyl-diphosphate-galactose-rhamnose-mannose + CDP-abequose => CDP + H+ + Undecaprenyl diphosphate galactose-rhamnose-mannose-abequose  (cytosol)